Fatty acid beta-oxidation in Hoeflea phototrophica DFL-43

Class: Lipid metabolism. Proteins placed by automatic annotation (unreviewed entries).

Member: 3-hydroxyacyl-CoA dehydrogenase (EC 1.1.1.35). Genes: HPDFL43_10601 (A9DEQ1), HPDFL43_21604 (A9DFD1)
  a (3S)-3-hydroxyacyl-CoA + NAD(+) = a 3-oxoacyl-CoA + NADH + H(+) [RHEA:22432]
Other members. Genes: HPDFL43_08594 (A9D9W3)
